A KEGG organism pathway
Organism: Megalopta genalis (Eukaryotes > Animals > Insects > Hymenoptera)
Projected from a reference pathway through KEGG orthologs, so not all of it need apply to this organism.

Reactions
L-Cysteine => 3-Sulfino-L-alanine. L-Cysteine + Oxygen <=> 3-Sulfino-L-alanine (R00893, EC 1.13.11.20). Catalysed by cysteine dioxygenase: 117222613.
L-Cysteate => Taurine. L-Cysteate <=> Taurine + CO2 (R01682, EC 4.1.1.15, 4.1.1.29). Catalysed by glutamate decarboxylase: Gad1 (117224906); sulfinoalanine decarboxylase / aspartate 1-decarboxylase: 117218361, black (117222650), 117229882.
Taurine => 5-L-Glutamyl-taurine. (5-L-Glutamyl)-peptide + Taurine <=> Peptide + 5-L-Glutamyl-taurine (R01687, EC 2.3.2.2). Catalysed by gamma-glutamyltranspeptidase / glutathione hydrolase / leukotriene-C4 hydrolase: 117219311, 117223172.
3-Sulfino-L-alanine => Hypotaurine. 3-Sulfino-L-alanine <=> Hypotaurine + CO2 (R02466, EC 4.1.1.15, 4.1.1.29). Catalysed by glutamate decarboxylase: Gad1; sulfinoalanine decarboxylase / aspartate 1-decarboxylase: 117218361, black, 117229882.
Cysteamine => Hypotaurine. Cysteamine + Oxygen <=> Hypotaurine (R02467, EC 1.13.11.19). Catalysed by cysteamine dioxygenase: 117218416.

The pathway described above: Taurine and hypotaurine metabolism - Megalopta genalis
KEGG pathway mgen00430
Class: Metabolism > Metabolism of other amino acids
